Clusters of the STRING functional association network
Organism: Neptuniibacter caesariensis
Each line gives the genes, then the name.

EAR62270.1 (COG2154 Pterin-4a-carbinolamine dehydratase); EAR62271.1 (COG0213 Thymidine phosphorylase); EAR62272.1 (COG0462 Phosphoribosylpyrophosphate synthetase); EAR62273.1 (COG3145 Alkylated DNA repair protein); EAR62275.1 (Hypothetical protein) -> Mixed, incl. DNA dealkylation, and Glycosyl transferase, family 3
EAR61579.1 (COG0840 Methyl-accepting chemotaxis protein); EAR61581.1 (Hypothetical protein); EAR61582.1 (Predicted glycosyltransferase); EAR61583.1 (Hypothetical protein); EAR61584.1 (Hypothetical protein); EAR61585.1 (COG2239 Mg/Co/Ni transporter MgtE (contains CBS domain)) -> Mixed, incl. Carotenoid biosynthesis, and Divalent cation transporter
EAR61938.1 (PAS protein); EAR61939.1 (COG1740 Ni,Fe-hydrogenase I small subunit); EAR61940.1 (COG0374 Ni,Fe-hydrogenase I large subunit); EAR61941.1 (COG0374 Ni,Fe-hydrogenase I large subunit); EAR61947.1 (Hypothetical protein); EAR61948.1 (COG0680 Ni,Fe-hydrogenase maturation factor); EAR61949.1 (Hydrogenase expression/formation protein (HUPF/HYPC)); EAR61950.1 (Putative hydrogenase expression/formation protein hupG); EAR61951.1 (HupH hydrogenase expression/formation protein); EAR61952.1 (HupJ, contains rubredoxin domain); EAR61953.1 (HupJ, contains rubredoxin domain); EAR61954.1 (Putative hydrogenase expression/formation protein hupK); EAR61955.1 (HypA protein); EAR61956.1 (Guanine-nucleotide binding protein); EAR61957.1 (Helix-turn-helix, Fis-type protein); EAR61958.1 (COG0068 Hydrogenase maturation factor); EAR61959.1 (Hydrogenase expression/formation protein (HUPF/HYPC)); EAR61960.1 (Hydrogenase formation HypD protein); EAR61961.1 (Hydrogenase expression/formation protein HypE); EAR61963.1 (Hypothetical protein); EAR62821.1 (COG0394 Protein-tyrosine-phosphatase); EAR62921.1 (Hypothetical protein); EAR62922.1 (Hypothetical protein); EAR62923.1 (Hypothetical protein); EAR62924.1 (Hypothetical protein); EAR62925.1 (Hypothetical protein); EAR62926.1 (COG3323 Uncharacterized protein conserved in bacteria); EAR62927.1 (COG1156 Archaeal/vacuolar-type H+-ATPase subunit B); EAR62928.1 (COG1394 Archaeal/vacuolar-type H+-ATPase subunit D); EAR62929.1 (COG1269 Archaeal/vacuolar-type H+-ATPase subunit I); EAR62930.1 (COG0636 F0F1-type ATP synthase, subunit c/Archaeal/vacuolar-type H+-AT); EAR62931.1 (V-type ATPase, subunit E, putative); EAR62932.1 (V-type ATP synthase subunit A); EAR62933.1 (V-type ATPase, subunit A (atpA-1)); EAR60616.1 (Antibiotic biosynthesis monooxygenase); EAR60617.1 (Signal transduction protein containing membrane, EAL and GGDEF domains); EAR60618.1 (Peptidase M52, hydrogen uptake protein); EAR60619.1 (COG0374 Ni,Fe-hydrogenase I large subunit); EAR60620.1 (NADH ubiquinone oxidoreductase, 20 kDa subunit); EAR60621.1 (Conserved protein with nucleic acid-binding protein-like domain (Trans); EAR60622.1 (Thioredoxin); EAR60626.1 (COG1670 Acetyltransferases, including N-acetylases of ribosomal protei); EAR60627.1 (Alkylphosphonate utilization operon protein PhnA); EAR61268.1 (COG1969 Ni,Fe-hydrogenase I cytochrome b subunit); EAR61269.1 (COG0374 Ni,Fe-hydrogenase I large subunit); EAR61270.1 (COG1740 Ni,Fe-hydrogenase I small subunit) -> Mixed, incl. Ferredoxin hydrogenase activity, and Proton-transporting two-sector ATPase complex
EAR61938.1 (PAS protein); EAR61939.1 (COG1740 Ni,Fe-hydrogenase I small subunit); EAR61940.1 (COG0374 Ni,Fe-hydrogenase I large subunit); EAR61941.1 (COG0374 Ni,Fe-hydrogenase I large subunit); EAR61947.1 (Hypothetical protein); EAR61948.1 (COG0680 Ni,Fe-hydrogenase maturation factor); EAR61949.1 (Hydrogenase expression/formation protein (HUPF/HYPC)); EAR61950.1 (Putative hydrogenase expression/formation protein hupG); EAR61951.1 (HupH hydrogenase expression/formation protein); EAR61952.1 (HupJ, contains rubredoxin domain); EAR61953.1 (HupJ, contains rubredoxin domain); EAR61954.1 (Putative hydrogenase expression/formation protein hupK); EAR61955.1 (HypA protein); EAR61956.1 (Guanine-nucleotide binding protein); EAR61957.1 (Helix-turn-helix, Fis-type protein); EAR61958.1 (COG0068 Hydrogenase maturation factor); EAR61959.1 (Hydrogenase expression/formation protein (HUPF/HYPC)); EAR61960.1 (Hydrogenase formation HypD protein); EAR61961.1 (Hydrogenase expression/formation protein HypE); EAR61963.1 (Hypothetical protein); EAR62821.1 (COG0394 Protein-tyrosine-phosphatase); EAR60616.1 (Antibiotic biosynthesis monooxygenase); EAR60617.1 (Signal transduction protein containing membrane, EAL and GGDEF domains); EAR60618.1 (Peptidase M52, hydrogen uptake protein); EAR60619.1 (COG0374 Ni,Fe-hydrogenase I large subunit); EAR60620.1 (NADH ubiquinone oxidoreductase, 20 kDa subunit); EAR60621.1 (Conserved protein with nucleic acid-binding protein-like domain (Trans); EAR60622.1 (Thioredoxin); EAR60626.1 (COG1670 Acetyltransferases, including N-acetylases of ribosomal protei); EAR60627.1 (Alkylphosphonate utilization operon protein PhnA); EAR61268.1 (COG1969 Ni,Fe-hydrogenase I cytochrome b subunit); EAR61269.1 (COG0374 Ni,Fe-hydrogenase I large subunit); EAR61270.1 (COG1740 Ni,Fe-hydrogenase I small subunit) -> Mixed, incl. Nitrotoluene degradation, and Protein maturation
EAR61938.1 (PAS protein); EAR61939.1 (COG1740 Ni,Fe-hydrogenase I small subunit); EAR61940.1 (COG0374 Ni,Fe-hydrogenase I large subunit); EAR61941.1 (COG0374 Ni,Fe-hydrogenase I large subunit); EAR61948.1 (COG0680 Ni,Fe-hydrogenase maturation factor); EAR61949.1 (Hydrogenase expression/formation protein (HUPF/HYPC)); EAR61950.1 (Putative hydrogenase expression/formation protein hupG); EAR61951.1 (HupH hydrogenase expression/formation protein); EAR61952.1 (HupJ, contains rubredoxin domain); EAR61953.1 (HupJ, contains rubredoxin domain); EAR61954.1 (Putative hydrogenase expression/formation protein hupK); EAR61955.1 (HypA protein); EAR61956.1 (Guanine-nucleotide binding protein); EAR61957.1 (Helix-turn-helix, Fis-type protein); EAR61958.1 (COG0068 Hydrogenase maturation factor); EAR61959.1 (Hydrogenase expression/formation protein (HUPF/HYPC)); EAR61960.1 (Hydrogenase formation HypD protein); EAR61961.1 (Hydrogenase expression/formation protein HypE); EAR61268.1 (COG1969 Ni,Fe-hydrogenase I cytochrome b subunit); EAR61269.1 (COG0374 Ni,Fe-hydrogenase I large subunit); EAR61270.1 (COG1740 Ni,Fe-hydrogenase I small subunit) -> Mixed, incl. Nitrotoluene degradation, and Protein maturation
EAR61948.1 (COG0680 Ni,Fe-hydrogenase maturation factor); EAR61949.1 (Hydrogenase expression/formation protein (HUPF/HYPC)); EAR61950.1 (Putative hydrogenase expression/formation protein hupG); EAR61951.1 (HupH hydrogenase expression/formation protein); EAR61952.1 (HupJ, contains rubredoxin domain); EAR61953.1 (HupJ, contains rubredoxin domain); EAR61954.1 (Putative hydrogenase expression/formation protein hupK); EAR61957.1 (Helix-turn-helix, Fis-type protein); EAR61268.1 (COG1969 Ni,Fe-hydrogenase I cytochrome b subunit); EAR61269.1 (COG0374 Ni,Fe-hydrogenase I large subunit); EAR61270.1 (COG1740 Ni,Fe-hydrogenase I small subunit) -> Mixed, incl. Homeobox, and Nitrotoluene degradation
EAR61948.1 (COG0680 Ni,Fe-hydrogenase maturation factor); EAR61950.1 (Putative hydrogenase expression/formation protein hupG); EAR61951.1 (HupH hydrogenase expression/formation protein); EAR61952.1 (HupJ, contains rubredoxin domain); EAR61953.1 (HupJ, contains rubredoxin domain) -> Homeobox, and Protein processing
EAR61955.1 (HypA protein); EAR61956.1 (Guanine-nucleotide binding protein); EAR61958.1 (COG0068 Hydrogenase maturation factor); EAR61959.1 (Hydrogenase expression/formation protein (HUPF/HYPC)); EAR61960.1 (Hydrogenase formation HypD protein); EAR61961.1 (Hydrogenase expression/formation protein HypE) -> Mixed, incl. ATPase complex, and HupF/HypC family
EAR62821.1 (COG0394 Protein-tyrosine-phosphatase); EAR60616.1 (Antibiotic biosynthesis monooxygenase); EAR60617.1 (Signal transduction protein containing membrane, EAL and GGDEF domains); EAR60618.1 (Peptidase M52, hydrogen uptake protein); EAR60619.1 (COG0374 Ni,Fe-hydrogenase I large subunit); EAR60620.1 (NADH ubiquinone oxidoreductase, 20 kDa subunit); EAR60621.1 (Conserved protein with nucleic acid-binding protein-like domain (Trans); EAR60622.1 (Thioredoxin); EAR60626.1 (COG1670 Acetyltransferases, including N-acetylases of ribosomal protei); EAR60627.1 (Alkylphosphonate utilization operon protein PhnA) -> Mixed, incl. Nitrotoluene degradation, and Blockage of phagosome acidification
EAR60616.1 (Antibiotic biosynthesis monooxygenase); EAR60617.1 (Signal transduction protein containing membrane, EAL and GGDEF domains); EAR60618.1 (Peptidase M52, hydrogen uptake protein); EAR60619.1 (COG0374 Ni,Fe-hydrogenase I large subunit); EAR60620.1 (NADH ubiquinone oxidoreductase, 20 kDa subunit) -> Nitrotoluene degradation, and Enzyme activator activity
EAR62921.1 (Hypothetical protein); EAR62922.1 (Hypothetical protein); EAR62923.1 (Hypothetical protein); EAR62924.1 (Hypothetical protein); EAR62925.1 (Hypothetical protein); EAR62926.1 (COG3323 Uncharacterized protein conserved in bacteria); EAR62927.1 (COG1156 Archaeal/vacuolar-type H+-ATPase subunit B); EAR62928.1 (COG1394 Archaeal/vacuolar-type H+-ATPase subunit D); EAR62929.1 (COG1269 Archaeal/vacuolar-type H+-ATPase subunit I); EAR62930.1 (COG0636 F0F1-type ATP synthase, subunit c/Archaeal/vacuolar-type H+-AT); EAR62931.1 (V-type ATPase, subunit E, putative); EAR62932.1 (V-type ATP synthase subunit A); EAR62933.1 (V-type ATPase, subunit A (atpA-1)) -> Mixed, incl. Proton motive force-driven plasma membrane ATP synthesis, and NADH metabolic process
EAR62927.1 (COG1156 Archaeal/vacuolar-type H+-ATPase subunit B); EAR62928.1 (COG1394 Archaeal/vacuolar-type H+-ATPase subunit D); EAR62929.1 (COG1269 Archaeal/vacuolar-type H+-ATPase subunit I); EAR62930.1 (COG0636 F0F1-type ATP synthase, subunit c/Archaeal/vacuolar-type H+-AT); EAR62931.1 (V-type ATPase, subunit E, putative); EAR62933.1 (V-type ATPase, subunit A (atpA-1)) -> Proton motive force-driven plasma membrane ATP synthesis, and ATP synthase subunit C
EAR62921.1 (Hypothetical protein); EAR62922.1 (Hypothetical protein); EAR62923.1 (Hypothetical protein); EAR62924.1 (Hypothetical protein); EAR62925.1 (Hypothetical protein) -> NADH metabolic process, and Enzyme activator activity
EAR60325.1 (Hypothetical protein); EAR60045.1 (COG2003 DNA repair proteins); EAR61205.1 (Putative MSHA biogenesis protein MshP); EAR61206.1 (Putative MSHA biogenesis protein MshO); EAR61207.1 (Putative MSHA pilin protein MshD); EAR61208.1 (Hypothetical protein); EAR61209.1 (Hypothetical protein); EAR61210.1 (Hypothetical protein); EAR61211.1 (General secretion pathway protein F); EAR61212.1 (COG2804 Type II secretory pathway, ATPase PulE/Tfp pilus assembly path); EAR61213.1 (Hypothetical protein); EAR61214.1 (Putative Mannose-sensitive agglutinin (MSHA) biogenesis protein MshM (); EAR61215.1 (Putative MSHA biogenesis protein MshL); EAR61216.1 (Hypothetical protein); EAR61217.1 (MSHA biogenesis protein MshJ); EAR61218.1 (Hypothetical protein); EAR61219.1 (COG4972 Tfp pilus assembly protein, ATPase PilM); EAR62598.1 (COG1652 Uncharacterized protein containing LysM domain); EAR62599.1 (SMF protein); EAR62796.1 (Mg chelatase-like protein); EAR62800.1 (DNA processing chain A); EAR62806.1 (Mg chelatase-related protein); EAR62879.1 (Twitching motility protein PilT); EAR62880.1 (COG5008 Tfp pilus assembly protein, ATPase PilU); EAR63107.1 (COG5008 Tfp pilus assembly protein, ATPase PilU); EAR63108.1 (Hypothetical protein); EAR60154.1 (Hypothetical protein); EAR60155.1 (Peptidylprolyl isomerase, FKBP-type); EAR60156.1 (Hypothetical protein); EAR60157.1 (moxR protein, putative); EAR60158.1 (Hypothetical protein); EAR60159.1 (Hypothetical protein); EAR60434.1 (Hypothetical protein); EAR60642.1 (Possible trehalose/maltose binding protein); EAR60644.1 (COG0705 Uncharacterized membrane protein (homolog of Drosophila rhombo); EAR60645.1 (Putative membrane protein); EAR60662.1 (Maf-like protein); EAR62137.1 (DNA internalization-related competence protein); EAR62373.1 (Bacterial type II secretion system protein E:GAF domain); EAR59527.1 (COG4969 Tfp pilus assembly protein, major pilin PilA); pilB (COG2804 Type II secretory pathway, ATPase PulE/Tfp pilus assembly path); EAR59529.1 (Type II secretion system protein); EAR59530.1 (Type 4 prepilin peptidase PilD); EAR60840.1 (Hypothetical protein); EAR61416.1 (Type 4 fimbrial biogenesis protein PilQ); EAR61417.1 (COG3168 Tfp pilus assembly protein PilP); EAR61418.1 (Type 4 fimbrial biogenesis protein PilO); EAR61419.1 (Type 4 fimbrial biogenesis protein PilN); EAR61420.1 (COG4972 Tfp pilus assembly protein, ATPase PilM); EAR61469.1 (Putative type IV pilus biogenesis protein); EAR61470.1 (Fimbrial protein pilin); EAR61471.1 (COG3419 Tfp pilus assembly protein, tip-associated adhesin PilY1); EAR61472.1 (COG4726 Tfp pilus assembly protein PilX); EAR61473.1 (COG4966 Tfp pilus assembly protein PilW); EAR61474.1 (Probable type-4 fimbrial biogenesis protein); EAR61475.1 (Putative type-4 fimbrial pilin related signal peptide protein) -> Mixed, incl. Bacterial secretion system, and Type IV pilus-dependent motility
EAR60325.1 (Hypothetical protein); EAR60045.1 (COG2003 DNA repair proteins); EAR61205.1 (Putative MSHA biogenesis protein MshP); EAR61206.1 (Putative MSHA biogenesis protein MshO); EAR61207.1 (Putative MSHA pilin protein MshD); EAR61208.1 (Hypothetical protein); EAR61209.1 (Hypothetical protein); EAR61210.1 (Hypothetical protein); EAR61211.1 (General secretion pathway protein F); EAR61212.1 (COG2804 Type II secretory pathway, ATPase PulE/Tfp pilus assembly path); EAR61213.1 (Hypothetical protein); EAR61214.1 (Putative Mannose-sensitive agglutinin (MSHA) biogenesis protein MshM (); EAR61215.1 (Putative MSHA biogenesis protein MshL); EAR61216.1 (Hypothetical protein); EAR61217.1 (MSHA biogenesis protein MshJ); EAR61218.1 (Hypothetical protein); EAR61219.1 (COG4972 Tfp pilus assembly protein, ATPase PilM); EAR62598.1 (COG1652 Uncharacterized protein containing LysM domain); EAR62599.1 (SMF protein); EAR62796.1 (Mg chelatase-like protein); EAR62800.1 (DNA processing chain A); EAR62806.1 (Mg chelatase-related protein); EAR62879.1 (Twitching motility protein PilT); EAR62880.1 (COG5008 Tfp pilus assembly protein, ATPase PilU); EAR63107.1 (COG5008 Tfp pilus assembly protein, ATPase PilU); EAR63108.1 (Hypothetical protein); EAR60642.1 (Possible trehalose/maltose binding protein); EAR60644.1 (COG0705 Uncharacterized membrane protein (homolog of Drosophila rhombo); EAR60645.1 (Putative membrane protein); EAR60662.1 (Maf-like protein); EAR62137.1 (DNA internalization-related competence protein); EAR62373.1 (Bacterial type II secretion system protein E:GAF domain); EAR59527.1 (COG4969 Tfp pilus assembly protein, major pilin PilA); pilB (COG2804 Type II secretory pathway, ATPase PulE/Tfp pilus assembly path); EAR59529.1 (Type II secretion system protein); EAR59530.1 (Type 4 prepilin peptidase PilD); EAR60840.1 (Hypothetical protein); EAR61416.1 (Type 4 fimbrial biogenesis protein PilQ); EAR61417.1 (COG3168 Tfp pilus assembly protein PilP); EAR61418.1 (Type 4 fimbrial biogenesis protein PilO); EAR61419.1 (Type 4 fimbrial biogenesis protein PilN); EAR61420.1 (COG4972 Tfp pilus assembly protein, ATPase PilM); EAR61469.1 (Putative type IV pilus biogenesis protein); EAR61470.1 (Fimbrial protein pilin); EAR61471.1 (COG3419 Tfp pilus assembly protein, tip-associated adhesin PilY1); EAR61472.1 (COG4726 Tfp pilus assembly protein PilX); EAR61473.1 (COG4966 Tfp pilus assembly protein PilW); EAR61474.1 (Probable type-4 fimbrial biogenesis protein); EAR61475.1 (Putative type-4 fimbrial pilin related signal peptide protein) -> Mixed, incl. Bacterial secretion system, and Type IV pilus-dependent motility
EAR60325.1 (Hypothetical protein); EAR61205.1 (Putative MSHA biogenesis protein MshP); EAR61206.1 (Putative MSHA biogenesis protein MshO); EAR61207.1 (Putative MSHA pilin protein MshD); EAR61208.1 (Hypothetical protein); EAR61209.1 (Hypothetical protein); EAR61210.1 (Hypothetical protein); EAR61211.1 (General secretion pathway protein F); EAR61212.1 (COG2804 Type II secretory pathway, ATPase PulE/Tfp pilus assembly path); EAR61213.1 (Hypothetical protein); EAR61214.1 (Putative Mannose-sensitive agglutinin (MSHA) biogenesis protein MshM (); EAR61215.1 (Putative MSHA biogenesis protein MshL); EAR61216.1 (Hypothetical protein); EAR61217.1 (MSHA biogenesis protein MshJ); EAR61218.1 (Hypothetical protein); EAR61219.1 (COG4972 Tfp pilus assembly protein, ATPase PilM); EAR62598.1 (COG1652 Uncharacterized protein containing LysM domain); EAR62879.1 (Twitching motility protein PilT); EAR62880.1 (COG5008 Tfp pilus assembly protein, ATPase PilU); EAR62373.1 (Bacterial type II secretion system protein E:GAF domain); EAR59527.1 (COG4969 Tfp pilus assembly protein, major pilin PilA); pilB (COG2804 Type II secretory pathway, ATPase PulE/Tfp pilus assembly path); EAR59529.1 (Type II secretion system protein); EAR59530.1 (Type 4 prepilin peptidase PilD); EAR61416.1 (Type 4 fimbrial biogenesis protein PilQ); EAR61417.1 (COG3168 Tfp pilus assembly protein PilP); EAR61418.1 (Type 4 fimbrial biogenesis protein PilO); EAR61419.1 (Type 4 fimbrial biogenesis protein PilN); EAR61420.1 (COG4972 Tfp pilus assembly protein, ATPase PilM); EAR61469.1 (Putative type IV pilus biogenesis protein); EAR61470.1 (Fimbrial protein pilin); EAR61471.1 (COG3419 Tfp pilus assembly protein, tip-associated adhesin PilY1); EAR61472.1 (COG4726 Tfp pilus assembly protein PilX); EAR61473.1 (COG4966 Tfp pilus assembly protein PilW); EAR61474.1 (Probable type-4 fimbrial biogenesis protein); EAR61475.1 (Putative type-4 fimbrial pilin related signal peptide protein) -> Bacterial secretion system, and Type IV pilus-dependent motility
EAR60325.1 (Hypothetical protein); EAR62598.1 (COG1652 Uncharacterized protein containing LysM domain); EAR62879.1 (Twitching motility protein PilT); EAR62880.1 (COG5008 Tfp pilus assembly protein, ATPase PilU); EAR62373.1 (Bacterial type II secretion system protein E:GAF domain); EAR59527.1 (COG4969 Tfp pilus assembly protein, major pilin PilA); pilB (COG2804 Type II secretory pathway, ATPase PulE/Tfp pilus assembly path); EAR59529.1 (Type II secretion system protein); EAR59530.1 (Type 4 prepilin peptidase PilD); EAR61416.1 (Type 4 fimbrial biogenesis protein PilQ); EAR61417.1 (COG3168 Tfp pilus assembly protein PilP); EAR61418.1 (Type 4 fimbrial biogenesis protein PilO); EAR61419.1 (Type 4 fimbrial biogenesis protein PilN); EAR61420.1 (COG4972 Tfp pilus assembly protein, ATPase PilM); EAR61469.1 (Putative type IV pilus biogenesis protein); EAR61470.1 (Fimbrial protein pilin); EAR61471.1 (COG3419 Tfp pilus assembly protein, tip-associated adhesin PilY1); EAR61472.1 (COG4726 Tfp pilus assembly protein PilX); EAR61473.1 (COG4966 Tfp pilus assembly protein PilW); EAR61474.1 (Probable type-4 fimbrial biogenesis protein); EAR61475.1 (Putative type-4 fimbrial pilin related signal peptide protein) -> Mixed, incl. Pilus organization, and Type II transport protein GspH
EAR62598.1 (COG1652 Uncharacterized protein containing LysM domain); EAR61416.1 (Type 4 fimbrial biogenesis protein PilQ); EAR61417.1 (COG3168 Tfp pilus assembly protein PilP); EAR61418.1 (Type 4 fimbrial biogenesis protein PilO); EAR61419.1 (Type 4 fimbrial biogenesis protein PilN); EAR61420.1 (COG4972 Tfp pilus assembly protein, ATPase PilM); EAR61469.1 (Putative type IV pilus biogenesis protein); EAR61470.1 (Fimbrial protein pilin); EAR61471.1 (COG3419 Tfp pilus assembly protein, tip-associated adhesin PilY1); EAR61472.1 (COG4726 Tfp pilus assembly protein PilX); EAR61473.1 (COG4966 Tfp pilus assembly protein PilW); EAR61474.1 (Probable type-4 fimbrial biogenesis protein); EAR61475.1 (Putative type-4 fimbrial pilin related signal peptide protein) -> Pilus assembly, and Type II transport protein GspH
EAR61470.1 (Fimbrial protein pilin); EAR61471.1 (COG3419 Tfp pilus assembly protein, tip-associated adhesin PilY1); EAR61472.1 (COG4726 Tfp pilus assembly protein PilX); EAR61473.1 (COG4966 Tfp pilus assembly protein PilW); EAR61474.1 (Probable type-4 fimbrial biogenesis protein) -> Pilus assembly
EAR60395.1 (Hypothetical protein); EAR61054.1 (COG3028 Uncharacterized protein conserved in bacteria); EAR61165.1 (Hypothetical protein); engB (Hypothetical protein); EAR62749.1 (COG1200 RecG-like helicase); EAR63061.1 (tRNA pseudouridine synthase D); EAR60606.1 (Ribosomal large subunit pseudouridine synthase C); EAR59680.1 (Putative pseudouridine synthase Rlu family protein); EAR59900.1 (COG0566 rRNA methylases); EAR61465.1 (COG0564 Pseudouridylate synthases, 23S RNA-specific); EAR61483.1 (GTP-binding protein) -> Pseudouridine synthesis, and SpoU rRNA Methylase family
EAR61416.1 (Type 4 fimbrial biogenesis protein PilQ); EAR61417.1 (COG3168 Tfp pilus assembly protein PilP); EAR61418.1 (Type 4 fimbrial biogenesis protein PilO); EAR61419.1 (Type 4 fimbrial biogenesis protein PilN); EAR61420.1 (COG4972 Tfp pilus assembly protein, ATPase PilM) -> Type IV pilus, and Type IV pilus assembly
EAR62879.1 (Twitching motility protein PilT); EAR62880.1 (COG5008 Tfp pilus assembly protein, ATPase PilU); EAR59527.1 (COG4969 Tfp pilus assembly protein, major pilin PilA); pilB (COG2804 Type II secretory pathway, ATPase PulE/Tfp pilus assembly path); EAR59529.1 (Type II secretion system protein); EAR59530.1 (Type 4 prepilin peptidase PilD) -> Mixed, incl. Type II/IV secretion system protein, and Type II secretion system (T2SS), protein F
EAR61206.1 (Putative MSHA biogenesis protein MshO); EAR61207.1 (Putative MSHA pilin protein MshD); EAR61208.1 (Hypothetical protein); EAR61209.1 (Hypothetical protein); EAR61210.1 (Hypothetical protein); EAR61211.1 (General secretion pathway protein F); EAR61212.1 (COG2804 Type II secretory pathway, ATPase PulE/Tfp pilus assembly path); EAR61213.1 (Hypothetical protein); EAR61214.1 (Putative Mannose-sensitive agglutinin (MSHA) biogenesis protein MshM (); EAR61215.1 (Putative MSHA biogenesis protein MshL); EAR61217.1 (MSHA biogenesis protein MshJ); EAR61218.1 (Hypothetical protein); EAR61219.1 (COG4972 Tfp pilus assembly protein, ATPase PilM) -> Mixed, incl. Protein transport across the cell outer membrane, and Modulation by symbiont of host process
EAR60395.1 (Hypothetical protein); EAR61165.1 (Hypothetical protein); engB (Hypothetical protein); EAR63061.1 (tRNA pseudouridine synthase D); EAR60606.1 (Ribosomal large subunit pseudouridine synthase C) -> Pseudouridine synthesis, and GTP binding domain
EAR61211.1 (General secretion pathway protein F); EAR61212.1 (COG2804 Type II secretory pathway, ATPase PulE/Tfp pilus assembly path); EAR61213.1 (Hypothetical protein); EAR61214.1 (Putative Mannose-sensitive agglutinin (MSHA) biogenesis protein MshM (); EAR61215.1 (Putative MSHA biogenesis protein MshL); EAR61217.1 (MSHA biogenesis protein MshJ); EAR61218.1 (Hypothetical protein); EAR61219.1 (COG4972 Tfp pilus assembly protein, ATPase PilM) -> Mixed, incl. Type II protein secretion system complex, and Modulation by symbiont of host process
EAR60045.1 (COG2003 DNA repair proteins); EAR62599.1 (SMF protein); EAR62796.1 (Mg chelatase-like protein); EAR62800.1 (DNA processing chain A); EAR62806.1 (Mg chelatase-related protein); EAR60642.1 (Possible trehalose/maltose binding protein); EAR60644.1 (COG0705 Uncharacterized membrane protein (homolog of Drosophila rhombo); EAR60645.1 (Putative membrane protein); EAR60662.1 (Maf-like protein); EAR62137.1 (DNA internalization-related competence protein); EAR60840.1 (Hypothetical protein) -> Mixed, incl. Horizontal gene transfer, and Maf-like protein
EAR62599.1 (SMF protein); EAR62796.1 (Mg chelatase-like protein); EAR62800.1 (DNA processing chain A); EAR62806.1 (Mg chelatase-related protein); EAR62137.1 (DNA internalization-related competence protein); EAR60840.1 (Hypothetical protein) -> Horizontal gene transfer, and DNA geometric change
EAR60156.1 (Hypothetical protein); EAR60157.1 (moxR protein, putative); EAR60158.1 (Hypothetical protein); EAR60159.1 (Hypothetical protein); EAR60434.1 (Hypothetical protein) -> Mixed, incl. Methanol metabolic process, and Aminoacyltransferase activity
